Gut microbiome atlas model msp_0181: Chlorocyclohexane and chlorobenzene degradation
Organism: unclassified Marvinbryantia (metagenomic species pangenome msp_0181)
5 reactions.
The model file names no subsystems; reactions are grouped by the subsystem or pathway that their identifiers have in BiGG, VMH, KEGG or MetaCyc, so a group may be only a fragment of its pathway.

- H2O + Chloroacetic acid ⇌ H+ + Cl- + Glycolate in the cytosol. Chloroacetic acid halidohydrolase (EC 3.8.1.2, 3.8.1.3), no gene assigned.
- H2O + 1,3,4,6-Tetrachloro-1,4-cyclohexadiene ⇌ H+ + Cl- + 2,4,5-Trichloro-2,5-cyclohexadiene-1-ol in the cytosol. 1,3,4,6-Tetrachloro-1,4-cyclohexadiene chlorohydrolase (EC 3.8.1.5), no gene assigned.
- H2O + 2,4,5-Trichloro-2,5-cyclohexadiene-1-ol ⇌ H+ + Cl- + 2,5-Dichloro-2,5-cyclohexadiene-1,4-diol in the cytosol. rxn03671 (EC 3.8.1.5), no gene assigned.
- H2O + beta-BHC ⇌ H+ + Cl- + beta-2,3,4,5,6-Pentachlorocyclohexanol in the cytosol. beta-hexachlorocyclohexane halidohydrolase (EC 3.8.1.5), no gene assigned.
- H2O + beta-2,3,4,5,6-Pentachlorocyclohexanol ⇌ H+ + Cl- + beta-2,3,5,6-Tetrachloro-1,4-cyclohexanediol in the cytosol. beta-2,3,4,5,6-Pentachlorocyclohexanol halidohydrolase (EC 3.8.1.5), no gene assigned.